L-lysine degradation via saccharopine pathway in Bucco capensis

Class: Amino-acid degradation. Proteins placed by automatic annotation (unreviewed entries).

Other members. Genes: Dlst (BUCCAP_R12171, A0A7K9HG46)
